UMP biosynthesis via de novo pathway in Breznakibacter xylanolyticus

Class: Pyrimidine metabolism. Proteins placed by automatic annotation (unreviewed entries).

Sub-pathway: (S)-dihydroorotate from bicarbonate
Step 1 of 3: carbamoyl-phosphate synthase (glutamine-hydrolyzing) (EC 6.3.5.5); glutaminase (EC 3.5.1.2). Genes: carA (LX69_01975, A0A2W7N7J6)
  hydrogencarbonate + L-glutamine + 2 ATP + H2O = carbamoyl phosphate + L-glutamate + 2 ADP + phosphate + 2 H(+) [RHEA:18633]
  L-glutamine + H2O = L-glutamate + NH4(+) [RHEA:15889]
Step 2 of 3: aspartate carbamoyltransferase (EC 2.1.3.2). Genes: pyrB (LX69_02195, A0A2W7NB54)
  carbamoyl phosphate + L-aspartate = N-carbamoyl-L-aspartate + phosphate + H(+) [RHEA:20013]

Sub-pathway: UMP from orotate
Step 1 of 2: orotate phosphoribosyltransferase (EC 2.4.2.10). Genes: pyrE (LX69_01971, A0A2W7ND78)
  orotidine 5'-phosphate + diphosphate = orotate + 5-phospho-alpha-D-ribose 1-diphosphate [RHEA:10380]
Step 2 of 2: orotidine-5'-phosphate decarboxylase (EC 4.1.1.23). Genes: pyrF (LX69_00199, A0A2W7NVZ3)
  orotidine 5'-phosphate + H(+) = UMP + CO2 [RHEA:11596]

Not placed at a step:
Member. Genes: pyrD (LX69_02179, A0A2W7N5H3)
  (S)-dihydroorotate + A = orotate + AH2 [RHEA:18073]
Member: dihydrouracil dehydrogenase (NAD(+)) (EC 1.3.1.1). Genes: LX69_00324 (A0A2W7NQC7)
  5,6-dihydrothymine + NAD(+) = thymine + NADH + H(+) [RHEA:28791]
  5,6-dihydrouracil + NAD(+) = uracil + NADH + H(+) [RHEA:20189]
Other members. Genes: pyrK (LX69_02178, A0A2W7N5J7), LX69_01380 (A0A2W7NMS8)
